Phosphatidylethanolamine biosynthesis in Sphingomonas edaphi

Class: Phospholipid metabolism. Proteins placed by automatic annotation (unreviewed entries).

Sub-pathway: phosphatidylethanolamine from CDP-diacylglycerol
Step 2 of 2: phosphatidylserine decarboxylase (EC 4.1.1.65). Genes: psd (D3M59_01120, A0A418Q154)
  a 1,2-diacyl-sn-glycero-3-phospho-L-serine + H(+) = a 1,2-diacyl-sn-glycero-3-phosphoethanolamine + CO2 [RHEA:20828]
